Glutamine biosynthesis in Desulfoluna limicola ASN36

Genome GCF_021654575.1 (Thermodesulfobacteriota); 6 of 6 orthologous groups present.

- GdhA, Glutamate dehydrogenase (COG0334; EC 1.4.1.2;EC 1.4.1.4): L6434_RS09220 (WP_236892607.1, 442 aa), L6434_RS09255 (WP_236892614.1, 370 aa), L6434_RS10080 (WP_236892774.1, 442 aa), L6434_RS23770 (WP_236890613.1, 960 aa)
  L-glutamate + NAD(+) + H2O = 2-oxoglutarate + NH4(+) + NADH + H(+); L-glutamate + NADP(+) + H2O = 2-oxoglutarate + NH4(+) + NADPH + H(+)
- GlnA, Glutamine synthetase (COG0174; EC 6.3.1.2): L6434_RS15345 (WP_236888958.1, 441 aa)
  L-glutamate + NH4(+) + ATP = L-glutamine + ADP + phosphate + H(+)
- GltB1, Glutamate synthase domain 1 (COG0067; EC 1.4.1.13): L6434_RS18150 (WP_236889543.1, 376 aa)
  2 L-glutamate + NADP(+) = L-glutamine + 2-oxoglutarate + NADPH + H(+)
- GltB2, Glutamate synthase domain 2 (COG0069; EC 1.4.1.13): L6434_RS18145 (WP_236889542.1, 545 aa), L6434_RS22965 (WP_236890459.1, 545 aa)
  2 L-glutamate + NADP(+) = L-glutamine + 2-oxoglutarate + NADPH + H(+)
- GltB3, Glutamate synthase domain 3 (COG0070; EC 1.4.1.13): L6434_RS18140 (WP_236889541.1, 780 aa)
  2 L-glutamate + NADP(+) = L-glutamine + 2-oxoglutarate + NADPH + H(+)
- GltD, NADPH-dependent glutamate synthase small chain (COG0493; EC 1.4.1.13): L6434_RS03755 (WP_236891424.1, 897 aa), L6434_RS04200 (WP_236891507.1, 1041 aa), L6434_RS15615 (WP_236889008.1, 411 aa), L6434_RS18140 (WP_236889541.1, 780 aa), L6434_RS21830 (WP_236890232.1, 596 aa)
  2 L-glutamate + NADP(+) = L-glutamine + 2-oxoglutarate + NADPH + H(+)
